Tetrahydrofolylpolyglutamate biosynthesis in Echeneis naucrates

Class: Cofactor biosynthesis. Proteins placed by automatic annotation (unreviewed entries).

Member: tetrahydrofolate synthase (EC 6.3.2.17). Genes: fpgs (A0A665V9B1)
  (6S)-5,6,7,8-tetrahydrofolyl-(gamma-L-Glu)(n) + L-glutamate + ATP = (6S)-5,6,7,8-tetrahydrofolyl-(gamma-L-Glu)(n+1) + ADP + phosphate + H(+) [RHEA:10580]
